Organism: Candidatus Gromoviella agglomerans Sp8-1, genome GCF_021065005.1 (Alphaproteobacteria); 6 of 12 orthologous groups of one pathway present.

- AtpA, FoF1-type ATP synthase, alpha subunit (COG0056; EC 7.1.2.2): Gromo_RS00385 (WP_231158997.1, 515 aa)
  ATP + H2O + 4 H(+)(in) = ADP + phosphate + 5 H(+)(out)
- AtpD, FoF1-type ATP synthase, beta subunit (COG0055; EC 7.1.2.2): Gromo_RS00255 (WP_231158965.1, 472 aa)
  ATP + H2O + 4 H(+)(in) = ADP + phosphate + 5 H(+)(out)
- AtpG, FoF1-type ATP synthase, gamma subunit (COG0224; EC 7.1.2.2): Gromo_RS00260 (WP_231158966.1, 270 aa)
  ATP + H2O + 4 H(+)(in) = ADP + phosphate + 5 H(+)(out)
- AtpC, FoF1-type ATP synthase, epsilon subunit (COG0355; EC 7.1.2.2): Gromo_RS00280 (WP_231158973.1, 81 aa)
  ATP + H2O + 4 H(+)(in) = ADP + phosphate + 5 H(+)(out)
- AtpB, FoF1-type ATP synthase, membrane subunit a (COG0356; EC 7.1.2.2): Gromo_RS01760 (WP_231158753.1, 258 aa)
  ATP + H2O + 4 H(+)(in) = ADP + phosphate + 5 H(+)(out)
- AtpE, FoF1-type ATP synthase, membrane subunit c/Archaeal/vacuolar-type H+-ATPase, subunit K (COG0636; EC 7.1.2.2): Gromo_RS01575 (WP_231158720.1, 74 aa)
  ATP + H2O + 4 H(+)(in) = ADP + phosphate + 5 H(+)(out)
Not found in this genome: AtpH (COG0712), AtpF (COG0711), AtpI (COG3312), AtpZ (COG5336), Atp1 (COG5756), AtpR (COG5757)

Pathway or system: FoF1-type ATP synthase.
